Protein biosynthesis > ribosome biogenesis > rRNA biosynthesis > rRNA transcription
Ananas comosus, MapMan bin assignment (PLAZA 5.0)

Identifier: 17.1.1.1
Parent bin: Protein biosynthesis > ribosome biogenesis > rRNA biosynthesis
Child terms with annotated genes: Protein biosynthesis > ribosome biogenesis > rRNA biosynthesis > rRNA transcription > rDNA chromatin transcription factor (NCL) (1); Protein biosynthesis > ribosome biogenesis > rRNA biosynthesis > rRNA transcription > rDNA transcriptional regulator (NOF1) (1); Protein biosynthesis > ribosome biogenesis > rRNA biosynthesis > rRNA transcription > rDNA transcriptional regulator (MAS2) (2)

Protein biosynthesis > ribosome biogenesis > rRNA biosynthesis > rRNA transcription > rDNA chromatin transcription factor (NCL) (1):
- Aco008443

Protein biosynthesis > ribosome biogenesis > rRNA biosynthesis > rRNA transcription > rDNA transcriptional regulator (NOF1) (1):
- Aco023249

Protein biosynthesis > ribosome biogenesis > rRNA biosynthesis > rRNA transcription > rDNA transcriptional regulator (MAS2) (2):
LOC109704311 LOC109705590
